Rpn1
Organism: Rattus norvegicus (translated from human by orthology)
Identifier: M0R941

Regulation collected from pathway and interaction resources:
A6K2K5 inhibits Rpn1 [SIGNOR; PMID 24337577]
Signalling regulators without a cited paper, each activates Rpn1: A6IXR1, F7F875, Sec11a, Spcs2, Spcs3 [Wang]
A0A0G2JSI8 regulates transcription of Rpn1 [HTRIdb; PMID 20610535]
Binding partners, no direction known: A0A8I5Y8A6 [HPRD, SPIKE; PMID 16169070, 16713569]; A0A8I5ZR21 [HuRI, IntAct; PMID 25416956, 31515488, 32296183]; A6J690 [HPRD, SPIKE; PMID 16713569]; A6KL57 [HPRD, SPIKE; PMID 12200120, 16713569]; Ddost [HINT, SPIKE, Wang; PMID 31831667, 35271311, 36697828, 38670073, 16713569]; Dpf1 [HPRD, SPIKE; PMID 16169070, 16713569]; Mlec [HINT, IntAct; PMID 31831667, 35271311, 30021884]; Rad23a [HPRD, SPIKE; PMID 12200120, 16713569]; Rbbp4 [HPRD, SPIKE; PMID 16169070, 16713569]; Rpn2 [HINT, Wang; PMID 31831667, 33961781, 35271311, 36697828, 38670073]; Sigirr [HPRD, SPIKE; PMID 16169070, 17145710]; Stt3b [HINT, IntAct; PMID 19167329, 31831667, 35271311, 30021884]